Pathway: Lysine biosynthesis - Methanohalophilus halophilus
KEGG pathway mhaz00300
Organism: Methanohalophilus halophilus (Prokaryotes > Archaea > Methanobacteriota > Methanohalophilus)
Projected from a reference pathway through KEGG orthologs, so not all of it need apply to this organism.
Class: Metabolism > Amino acid metabolism

Lysine biosynthesis, DAP aminotransferase pathway, aspartate => lysine (module M00527, partly present)
(1) L-Aspartate => 4-Phospho-L-aspartate. ATP + L-Aspartate <=> ADP + 4-Phospho-L-aspartate (R00480, EC 2.7.2.4). Catalysed by aspartate kinase: BHR79_02405.
(2) 4-Phospho-L-aspartate => L-Aspartate 4-semialdehyde. L-Aspartate 4-semialdehyde + Orthophosphate + NADP+ <=> 4-Phospho-L-aspartate + NADPH + H+ (R02291, EC 1.2.1.11). Catalysed by aspartate-semialdehyde dehydrogenase: BHR79_07670.
(3) L-Aspartate 4-semialdehyde => (2S,4S)-4-Hydroxy-2,3,4,5-tetrahydrodipicolinate. L-Aspartate 4-semialdehyde + Pyruvate <=> (2S,4S)-4-Hydroxy-2,3,4,5-tetrahydrodipicolinate + H2O (R10147, EC 4.3.3.7). Catalysed by 4-hydroxy-tetrahydrodipicolinate synthase: BHR79_07455.
(4) (2S,4S)-4-Hydroxy-2,3,4,5-tetrahydrodipicolinate => 2,3,4,5-Tetrahydrodipicolinate. 2,3,4,5-Tetrahydrodipicolinate + NAD+ + H2O <=> (2S,4S)-4-Hydroxy-2,3,4,5-tetrahydrodipicolinate + NADH + H+ (R04198, EC 1.17.1.8). Catalysed by 4-hydroxy-tetrahydrodipicolinate reductase: BHR79_07450. Alternatively: 2,3,4,5-Tetrahydrodipicolinate + NADP+ + H2O <=> (2S,4S)-4-Hydroxy-2,3,4,5-tetrahydrodipicolinate + NADPH + H+ (R04199, EC 1.17.1.8). Catalysed by 4-hydroxy-tetrahydrodipicolinate reductase: BHR79_07450.
(5) 2,3,4,5-Tetrahydrodipicolinate <=> LL-2,6-Diaminoheptanedioate. LL-2,6-Diaminoheptanedioate + 2-Oxoglutarate <=> 2,3,4,5-Tetrahydrodipicolinate + L-Glutamate + H2O (R07613, EC 2.6.1.83). Catalysed by LL-diaminopimelate aminotransferase: BHR79_06720.
(6) LL-2,6-Diaminoheptanedioate <=> meso-2,6-Diaminoheptanedioate. Reaction R02735. No gene is listed for this step.
(7) meso-2,6-Diaminoheptanedioate => L-Lysine. meso-2,6-Diaminoheptanedioate <=> L-Lysine + CO2 (R00451, EC 4.1.1.20). Catalysed by diaminopimelate decarboxylase: BHR79_09095.

Further reactions
  2-Oxoglutarate + Acetyl-CoA => (R)-2-Hydroxybutane-1,2,4-tricarboxylate. Acetyl-CoA + H2O + 2-Oxoglutarate <=> (R)-2-Hydroxybutane-1,2,4-tricarboxylate + CoA (R00271, EC 2.3.3.14). Catalysed by methanogen homocitrate synthase: aksA (BHR79_07725).
  (R)-2-Hydroxybutane-1,2,4-tricarboxylate <=> (Z)-But-1-ene-1,2,4-tricarboxylate. (R)-2-Hydroxybutane-1,2,4-tricarboxylate <=> (Z)-But-1-ene-1,2,4-tricarboxylate + H2O (R03444, EC 4.2.1.114). Catalysed by methanogen homoaconitase large subunit: BHR79_01390; methanogen homoaconitase small subunit: BHR79_02815.
  (Z)-But-1-ene-1,2,4-tricarboxylate <=> Homoisocitrate. Homoisocitrate <=> (Z)-But-1-ene-1,2,4-tricarboxylate + H2O (R04371, EC 4.2.1.114). Catalysed by methanogen homoaconitase large subunit: BHR79_01390; methanogen homoaconitase small subunit: BHR79_02815.
  Homoisocitrate <=> 2-Oxoadipate. Homoisocitrate + NAD+ <=> 2-Oxoadipate + CO2 + NADH + H+ (R01934, EC 1.1.1.87). Catalysed by methanogen homoisocitrate dehydrogenase: BHR79_02805.
  N-Succinyl-2-L-amino-6-oxoheptanedioate <=> N-Succinyl-LL-2,6-diaminoheptanedioate. N-Succinyl-LL-2,6-diaminoheptanedioate + 2-Oxoglutarate <=> N-Succinyl-2-L-amino-6-oxoheptanedioate + L-Glutamate (R04475, EC 2.6.1.17). Catalysed by acetylornithine/N-succinyldiaminopimelate aminotransferase: BHR79_01300.
  L-Lysine <=> (2R,3R)-3-Methylornithine (R10010, EC 5.4.99.58). Catalysed by methylornithine synthase: BHR79_02110.
  (2R,3R)-3-Methylornithine + L-Lysine => (2R,3R)-3-Methylornithinyl-N6-lysine. L-Lysine + (2R,3R)-3-Methylornithine + ATP <=> (2R,3R)-3-Methylornithinyl-N6-lysine + Products of ATP breakdown (R10011, EC 6.3.2.59). Catalysed by 3-methylornithine--L-lysine ligase: BHR79_02115.
  (2R,3R)-3-Methylornithinyl-N6-lysine => (2R,3R)-3-Methylglutamyl-5-semialdehyde-N6-lysine. (2R,3R)-3-Methylornithinyl-N6-lysine + NAD+ + H2O <=> (2R,3R)-3-Methylglutamyl-5-semialdehyde-N6-lysine + Ammonia + NADH + H+ (R10012, EC 1.4.1.-). Catalysed by 3-methylornithyl-N6-L-lysine dehydrogenase: BHR79_02120.
  L-Homoserine <=> L-Aspartate 4-semialdehyde. L-Homoserine + NAD+ <=> L-Aspartate 4-semialdehyde + NADH + H+ (R01773, EC 1.1.1.3). Catalysed by homoserine dehydrogenase: BHR79_00565.
  L-Homoserine <=> L-Aspartate 4-semialdehyde. L-Homoserine + NADP+ <=> L-Aspartate 4-semialdehyde + NADPH + H+ (R01775, EC 1.1.1.3). Catalysed by homoserine dehydrogenase: BHR79_00565.

Modules complete in this genome
  2-Oxocarboxylic acid chain extension, 2-oxoglutarate => 2-oxoadipate => 2-oxopimelate => 2-oxosuberate (M00608)
